A KEGG organism pathway
Organism: Nocardia asteroides (Prokaryotes > Bacteria > Actinomycetota > Nocardia)
Genes are placed on KEGG's reference pathway by orthology. The organism may not use every step.

## Reaction sequence 1
Step 1: L-Aspartate => Iminoaspartate. L-Aspartate + Oxygen <=> Iminoaspartate + Hydrogen peroxide (R00481, EC 1.4.3.16). Catalysed by L-aspartate oxidase: nadB_1 (NCTC11293_02901).
Step 2: Iminoaspartate => Quinolinate. Quinolinate + 2 H2O + Orthophosphate <=> Iminoaspartate + Glycerone phosphate (R04292, EC 2.5.1.72). Catalysed by quinolinate synthase: nadA (NCTC11293_02900).
Step 3: Quinolinate => Nicotinate D-ribonucleotide. Nicotinate D-ribonucleotide + Diphosphate + CO2 <=> Quinolinate + 5-Phospho-alpha-D-ribose 1-diphosphate (R03348, EC 2.4.2.19). Catalysed by nicotinate-nucleotide pyrophosphorylase (carboxylating): nadC (NCTC11293_02902).
Step 4: Nicotinate D-ribonucleotide <=> Deamino-NAD+. ATP + Nicotinate D-ribonucleotide <=> Diphosphate + Deamino-NAD+ (R03005, EC 2.7.7.18). Catalysed by nicotinate-nucleotide adenylyltransferase: nadD (NCTC11293_02362).
Step 5: Deamino-NAD+ => NAD+. ATP + Deamino-NAD+ + Ammonia <=> AMP + Diphosphate + NAD+ (R00189, EC 6.3.1.5). Catalysed by NAD+ synthase: nadE (NCTC11293_05618).

## Further reactions
- Succinate semialdehyde => Succinate. Succinate semialdehyde + NAD+ + H2O <=> Succinate + NADH + H+ (R00713, EC 1.2.1.16). Catalysed by succinate-semialdehyde dehydrogenase / glutarate-semialdehyde dehydrogenase: gabD2_1 (NCTC11293_00228), gabD_1 (NCTC11293_01534), gabD2_3 (NCTC11293_04558), gabD_4 (NCTC11293_06371).
- Succinate semialdehyde => Succinate. Succinate semialdehyde + NADP+ + H2O <=> Succinate + NADPH + H+ (R00714, EC 1.2.1.16, 1.2.1.79). Catalysed by succinate-semialdehyde dehydrogenase / glutarate-semialdehyde dehydrogenase: gabD2_1, gabD_1, gabD2_3, gabD_4.
- Nicotinate D-ribonucleotide <=> Nicotinate. Nicotinate D-ribonucleotide + Diphosphate + ADP + Orthophosphate <=> Nicotinate + 5-Phospho-alpha-D-ribose 1-diphosphate + ATP + H2O + H+ (R01724, EC 6.3.4.21). Catalysed by nicotinate phosphoribosyltransferase: NCTC11293_01981.
- Nicotinate D-ribonucleotide => Nicotinate D-ribonucleoside. Nicotinate D-ribonucleotide + H2O <=> Nicotinate D-ribonucleoside + Orthophosphate (R03346, EC 3.1.3.5). Catalysed by 5'-nucleotidase: nagD (NCTC11293_00335).
- Nicotinate D-ribonucleoside <=> Nicotinate. Nicotinate D-ribonucleoside + Orthophosphate <=> Nicotinate + alpha-D-Ribose 1-phosphate + H+ (R02295, EC 2.4.2.1). Catalysed by purine-nucleoside phosphorylase: punA (NCTC11293_01816).
- Deamino-NAD+ => Nicotinate D-ribonucleotide. Deamino-NAD+ + H2O <=> AMP + Nicotinate D-ribonucleotide (R03004, EC 3.6.1.22, 3.6.1.9). Catalysed by NAD+ diphosphatase: nudC (NCTC11293_05776); nucleoside triphosphate diphosphatase: mazG (NCTC11293_06247).
- Nicotinamide => Nicotinate. Nicotinamide + H2O <=> Nicotinate + Ammonia (R01268, EC 3.5.1.19). Catalysed by nicotinamidase/pyrazinamidase: NCTC11293_01980.
- NAD+ => Nicotinamide D-ribonucleotide. NAD+ + H2O <=> AMP + Nicotinamide D-ribonucleotide (R00103, EC 3.6.1.22, 3.6.1.9). Catalysed by NAD+ diphosphatase: nudC; nucleoside triphosphate diphosphatase: mazG.
- Nicotinamide D-ribonucleotide <=> NAD+. ATP + Nicotinamide D-ribonucleotide <=> Diphosphate + NAD+ (R00137, EC 2.7.7.18). Catalysed by nicotinate-nucleotide adenylyltransferase: nadD.
- NAD+ => NADP+. ATP + NAD+ <=> ADP + NADP+ (R00104, EC 2.7.1.23). Catalysed by NAD+ kinase: ppnK (NCTC11293_03116).
- NAD+ => Nicotinamide. NAD+ + Histone N6-acetyl-L-lysine + H2O <=> Nicotinamide + Histone-L-lysine + O-Acetyl-ADP-ribose + H+ (R10633, EC 2.3.1.286). Catalysed by NAD-dependent protein deacetylase/lipoamidase: cobB_1 (NCTC11293_04062).
- NAD+ => Nicotinamide. NAD+ + Protein N6-acetyl-L-lysine + H2O <=> Nicotinamide + Protein lysine + O-Acetyl-ADP-ribose + H+ (R10634, EC 2.3.1.286). Catalysed by NAD-dependent protein deacetylase/lipoamidase: cobB_1.
- NAD+ <=> NADP+. NADPH + NAD+ + H+ <=> NADP+ + NADH + H+ (R13176, EC 7.1.1.1). Catalysed by proton-translocating NAD(P)+ transhydrogenase subunit alpha: pntA_1 (NCTC11293_01872), pntA_2 (NCTC11293_01873); proton-translocating NAD(P)+ transhydrogenase subunit beta: pntB (NCTC11293_01874).
- Nicotinamide D-ribonucleotide => Nicotinate D-ribonucleotide. Nicotinamide D-ribonucleotide + H2O <=> Nicotinate D-ribonucleotide + Ammonia (R02322, EC 3.5.1.42). Catalysed by nicotinamide-nucleotide amidase: NCTC11293_02070, ygaD (NCTC11293_05214).
- Nicotinamide D-ribonucleotide => Nicotinamide-beta-riboside. Nicotinamide D-ribonucleotide + H2O <=> Nicotinamide-beta-riboside + Orthophosphate (R02323, EC 3.1.3.5). Catalysed by 5'-nucleotidase: nagD.
- Nicotinamide-beta-riboside <=> Nicotinamide. Nicotinamide-beta-riboside + Orthophosphate <=> Nicotinamide + alpha-D-Ribose 1-phosphate (R02294, EC 2.4.2.1). Catalysed by purine-nucleoside phosphorylase: punA.

Name of this pathway: Nicotinate and nicotinamide metabolism - Nocardia asteroides
KEGG pathway nad00760
Class: Metabolism > Metabolism of cofactors and vitamins

## Modules complete in this genome
- NAD biosynthesis, aspartate => quinolinate => NAD (M00115)
